Organism: Kribbella jejuensis. Proteins placed by automatic annotation (unreviewed entries).

Member: D-alanine--D-alanine ligase (EC 6.3.2.4). Genes: ddl (FB475_6356, A0A542DUD5), ddl (FB475_0666, A0A542EMK7), ddl (FB475_3122, A0A542EUC3), ddl (FB475_3858, A0A542EWF3)
  2 D-alanine + ATP = D-alanyl-D-alanine + ADP + phosphate + H(+) [RHEA:11224]
Member: UDP-N-acetylmuramate dehydrogenase (EC 1.3.1.98). Genes: murB (FB475_2190, A0A542ERS2)
  UDP-N-acetyl-alpha-D-muramate + NADP(+) = UDP-N-acetyl-3-O-(1-carboxyvinyl)-alpha-D-glucosamine + NADPH + H(+) [RHEA:12248]
Member: glutamate racemase (EC 5.1.1.3). Genes: murI (FB475_4903, A0A542E9H1)
  L-glutamate = D-glutamate [RHEA:12813]
Member: UDP-N-acetylmuramoyl-L-alanine--D-glutamate ligase (EC 6.3.2.9). Genes: murD (FB475_6988, A0A542DAA8)
  UDP-N-acetyl-alpha-D-muramoyl-L-alanine + D-glutamate + ATP = UDP-N-acetyl-alpha-D-muramoyl-L-alanyl-D-glutamate + ADP + phosphate + H(+) [RHEA:16429]
Member: UDP-N-acetylglucosamine 1-carboxyvinyltransferase (EC 2.5.1.7). Genes: murA (FB475_0890, A0A542ENA5)
  phosphoenolpyruvate + UDP-N-acetyl-alpha-D-glucosamine = UDP-N-acetyl-3-O-(1-carboxyvinyl)-alpha-D-glucosamine + phosphate [RHEA:18681]
Member: UDP-N-acetylmuramate--L-alanine ligase (EC 6.3.2.8). Genes: murC (FB475_6985, A0A542DA96)
  UDP-N-acetyl-alpha-D-muramate + L-alanine + ATP = UDP-N-acetyl-alpha-D-muramoyl-L-alanine + ADP + phosphate + H(+) [RHEA:23372]
Member: UDP-N-acetylmuramoyl-L-alanyl-D-glutamate--2,6-diaminopimelate ligase (EC 6.3.2.13). Genes: murE (FB475_6991, A0A542DAA0)
  UDP-N-acetyl-alpha-D-muramoyl-L-alanyl-D-glutamate + meso-2,6-diaminopimelate + ATP = UDP-N-acetyl-alpha-D-muramoyl-L-alanyl-gamma-D-glutamyl-meso-2,6-diaminopimelate + ADP + phosphate + H(+) [RHEA:23676]
Member: UDP-N-acetylmuramoyl-tripeptide--D-alanyl-D-alanine ligase (EC 6.3.2.10). Genes: murF (FB475_6990, A0A542DAA6)
  D-alanyl-D-alanine + UDP-N-acetyl-alpha-D-muramoyl-L-alanyl-gamma-D-glutamyl-meso-2,6-diaminopimelate + ATP = UDP-N-acetyl-alpha-D-muramoyl-L-alanyl-gamma-D-glutamyl-meso-2,6-diaminopimeloyl-D-alanyl-D-alanine + ADP + phosphate + H(+) [RHEA:28374]
Member: phospho-N-acetylmuramoyl-pentapeptide-transferase (EC 2.7.8.13). Genes: mraY (FB475_6989, A0A542DA97)
  UDP-N-acetyl-alpha-D-muramoyl-L-alanyl-gamma-D-glutamyl-meso-2,6-diaminopimeloyl-D-alanyl-D-alanine + di-trans,octa-cis-undecaprenyl phosphate = di-trans,octa-cis-undecaprenyl diphospho-N-acetyl-alpha-D-muramoyl-L-alanyl-D-glutamyl-meso-2,6-diaminopimeloyl-D-alanyl-D-alanine + UMP [RHEA:28386]
Member: undecaprenyldiphospho-muramoylpentapeptide beta-N-acetylglucosaminyltransferase (EC 2.4.1.227). Genes: murG (FB475_6986, A0A542DAC9)
  di-trans,octa-cis-undecaprenyl diphospho-N-acetyl-alpha-D-muramoyl-L-alanyl-D-glutamyl-meso-2,6-diaminopimeloyl-D-alanyl-D-alanine + UDP-N-acetyl-alpha-D-glucosamine = di-trans,octa-cis-undecaprenyl diphospho-[N-acetyl-alpha-D-glucosaminyl-(1->4)]-N-acetyl-alpha-D-muramoyl-L-alanyl-D-glutamyl-meso-2,6-diaminopimeloyl-D-alanyl-D-alanine + UDP + H(+) [RHEA:31227]
Member: lipid II isoglutaminyl synthase (glutamine-hydrolyzing) (EC 6.3.5.13); glutaminase (EC 3.5.1.2). Genes: gatD (FB475_4310, A0A542E808)
  beta-D-GlcNAc-(1->4)-Mur2Ac(oyl-L-Ala-gamma-D-Glu-L-Lys-D-Ala-D-Ala)-di-trans,octa-cis-undecaprenyl diphosphate + L-glutamine + ATP + H2O = beta-D-GlcNAc-(1->4)-Mur2Ac(oyl-L-Ala-D-isoglutaminyl-L-Lys-D-Ala-D-Ala)-di-trans,octa-cis-undecaprenyl diphosphate + L-glutamate + ADP + phosphate + H(+) [RHEA:57928]
  L-glutamine + H2O = L-glutamate + NH4(+) [RHEA:15889]
Member: lipid II isoglutaminyl synthase (glutamine-hydrolyzing) (EC 6.3.5.13). Genes: murT (FB475_4311, A0A542E7U3)
  beta-D-GlcNAc-(1->4)-Mur2Ac(oyl-L-Ala-gamma-D-Glu-L-Lys-D-Ala-D-Ala)-di-trans,octa-cis-undecaprenyl diphosphate + L-glutamine + ATP + H2O = beta-D-GlcNAc-(1->4)-Mur2Ac(oyl-L-Ala-D-isoglutaminyl-L-Lys-D-Ala-D-Ala)-di-trans,octa-cis-undecaprenyl diphosphate + L-glutamate + ADP + phosphate + H(+) [RHEA:57928]
  beta-D-GlcNAc-(1->4)-Mur2Ac(oyl-L-Ala-gamma-D-Glu-L-Lys-D-Ala-D-Ala)-di-trans,octa-cis-undecaprenyl diphosphate + ATP = beta-D-GlcNAc-(1->4)-Mur2Ac(oyl-L-Ala-gamma-D-O-P-Glu-L-Lys-D-Ala-D-Ala)-di-trans,octa-cis-undecaprenyl diphosphate + ADP [RHEA:59488]
  beta-D-GlcNAc-(1->4)-Mur2Ac(oyl-L-Ala-gamma-D-O-P-Glu-L-Lys-D-Ala-D-Ala)-di-trans,octa-cis-undecaprenyl diphosphate + NH4(+) = beta-D-GlcNAc-(1->4)-Mur2Ac(oyl-L-Ala-D-isoglutaminyl-L-Lys-D-Ala-D-Ala)-di-trans,octa-cis-undecaprenyl diphosphate + phosphate + H(+) [RHEA:57932]
Other members. Genes: FB475_7096 (A0A542DAK0), FB475_5923 (A0A542DTB3), FB475_4072 (A0A542E770), FB475_4074 (A0A542E7D7), FB475_0462 (A0A542EM02)

Pathway: peptidoglycan biosynthesis (cell wall biogenesis) in Kribbella jejuensis.
